EMBL GEMs Bacillus plakortidis DSM 19153: Reactions with no subsystem
Organism: Bacillus plakortidis DSM 19153
20 reactions and 19 genes.

1. Alcohol dehydrogenase (propanol) (ALCD3), EC 1.1.1.202
   Nicotinamide adenine dinucleotide + 1-Propanol <=> H+ + Nicotinamide adenine dinucleotide - reduced + Propanal  (cytosol)
   Genes: WP_055737087.1

2. 4 carboxymuconolactone decarboxylase (CMLDC), EC 4.1.1.44
   4-Carboxymuconolactone => CO2 + H+ + 5-Oxo-4,5-dihydrofuran-2-acetate  (cytosol)

3. 3 hydroxyacyl CoA dehydratase  3 hydroxydodecanoyl CoA (ECOAH5_2)
   (S)-3-Hydroxydodecanoyl-CoA <=> H2O + Trans Dodec 2 enoyl CoA  (cytosol)
   Genes: WP_055736251.1 or WP_055737424.1

4. NAD(P)H-flavin oxidoreductase (FLDO), EC 1.5.1.39
   Reduced FMN + Nicotinamide adenine dinucleotide phosphate => FMN + H+ + Nicotinamide adenine dinucleotide phosphate - reduced  (cytosol)
   Genes: WP_055735760.1

5. Ferredoxin : nadp reductase (FRNDPR2r_1)
   H+ + Nicotinamide adenine dinucleotide - reduced + 2 Nicotinamide adenine dinucleotide phosphate + Ferredoxin (reduced form 4:2) => Nicotinamide adenine dinucleotide + 2 Nicotinamide adenine dinucleotide phosphate - reduced + Ferredoxin (oxidized form 4:2)  (cytosol)
   Genes: WP_055735276.1

6. Glutathione peroxidase (GTHPe_1)
   Oxidized glutathione + 2 H2O <=> 2 Reduced glutathione + Hydrogen peroxide  (extracellular space)
   Genes: WP_038478241.1

7. 3 hydroxyacyl CoA dehydrogenase  acetoacetyl CoA (HACD1_2)
   Acetoacetyl-CoA + H+ + Nicotinamide adenine dinucleotide - reduced <=> Nicotinamide adenine dinucleotide + S 3 Hydroxybutyryl CoA  (cytosol)
   Genes: WP_055735449.1 or WP_055737504.1

8. 3 hydroxyacyl CoA dehydratase  3 hydroxybutanoyl CoA (ECOAH1_2)
   S 3 Hydroxybutyryl CoA <=> Crotonoyl-CoA + H2O  (cytosol)
   Genes: WP_055736251.1 or WP_055737424.1

9. IMP cyclohydrolase (ICH), EC 3.5.4.10
   5-Formamido-1-(5-phospho-D-ribosyl)imidazole-4-carboxamide => H2O + IMP  (cytosol)
   Genes: WP_038477884.1

10. Methylmalonate semialdehyde dehydrogenase (MMSAD1_1)
   Coenzyme A + Nicotinamide adenine dinucleotide + 2R 2 Methyl 3 oxopropanoate => CO2 + Nicotinamide adenine dinucleotide - reduced + Propanoyl-CoA  (cytosol)
   Genes: WP_055737075.1

11. Nicotinate phosphoribosyltransferase (NCTPPRT)
   Nicotinate D-ribonucleotide + Diphosphate <=> H+ + Nicotinate + 5-Phospho-alpha-D-ribose 1-diphosphate  (cytosol)
   Genes: WP_055736374.1

12. Phosphoglycerate kinase (PGK_1)
   3-Phospho-D-glyceroyl phosphate + ADP <=> 3-Phospho-D-glycerate + ATP  (cytosol)
   Genes: WP_055737519.1

13. Phosphoglycerate mutase (PGM_1), EC 5.4.2.12
   3-Phospho-D-glycerate <=> D-Glycerate 2-phosphate  (cytosol)
   Genes: WP_055735130.1 or WP_055737517.1

14. SCYSSL (SCYSSL_1)
   2 Reduced glutathione + S-Sulfo-L-cysteine <=> L-Cysteine + Oxidized glutathione + H+ + Sulfite  (cytosol)

15. Cysteine lyase (nadph) (CYSLY3)
   L-Cysteine + H+ + Nicotinamide adenine dinucleotide phosphate - reduced => L-Alanine + Hydrogen sulfide + Nicotinamide adenine dinucleotide phosphate  (cytosol)
   Genes: WP_055736083.1

16. Biomass reaction (Growth)
   0.000215957 10-Formyltetrahydrofolate + 0.497466 L-Alanine + 0.000215957 S-Adenosyl-L-methionine + 0.286451 L-Arginine + 0.233442 L-Asparagine + 0.233442 L-Aspartate + 52.4155 ATP + 0.00504062 Calcium + 0.00504062 Chloride + 0.000557809 Coenzyme A + 9.68419e-05 Co2+ + 0.129292 CTP + 0.000686609 Cu2+ + 0.0886878 L-Cysteine + 0.0253397 DATP + 0.0261638 DCTP + 0.0261638 DGTP + 0.0253397 DTTP + 0.000215957 Flavin adenine dinucleotide oxidized + 0.00650293 Fe2+ + 0.00756142 Fe3+ + 0.254849 L-Glutamine + 0.254849 L-Glutamate + 0.59329 Glycine + 0.208303 GTP + 47.0666 H2O + 0.0917461 L-Histidine + 0.281354 L-Isoleucine + 0.189029 Potassium + 0.436303 L-Leucine + 0.332324 L-Lysine + 0.148832 L-Methionine + 0.00840103 Magnesium + 0.000215957 5,10-Methylenetetrahydrofolate + 0.000669178 Mn2+ + 9.68419e-05 Menaquinol 8 + 0.00177318 Nicotinamide adenine dinucleotide + 0.000432883 Nicotinamide adenine dinucleotide phosphate + 0.179414 L-Phenylalanine + 0.214074 L-Proline + 0.000215957 Pyridoxal 5'-phosphate + 0.000215957 Riboflavin + 0.208977 L-Serine + 0.004201 Sulfate + 0.000215957 5,6,7,8-Tetrahydrofolate + 0.000215957 Thiamine diphosphate + 0.245675 L-Threonine + 0.0550478 L-Tryptophan + 0.133541 L-Tyrosine + 0.0968419 Undecaprenyl-diphospho-N-acetylmuramoyl-(N-acetylglucosamine)-L-ala-D-glu-meso-2,6-diaminopimeloyl-D-ala-D-ala + 0.139553 UTP + 0.409798 L-Valine + 0.000330231 Zinc => 52.2462 ADP + 52.2462 H+ + 52.242 Phosphate + 0.749462 Diphosphate  (cytosol)

17. O succinylhomoserine lyase  L cysteine (SHSL1_1)
   L-Cysteine + O-Succinyl-L-homoserine => H+ + Succinate + L Cystathionine  (cytosol)
   Genes: WP_038480315.1

18. Cystathionine g lyase (CYSTGL_1)
   H2O + L Cystathionine => 2-Oxobutanoate + L-Cysteine + Ammonium  (cytosol)
   Genes: WP_038479440.1

19. Cystathionine b lyase (CYSTL_1)
   H2O + L Cystathionine => L-Homocysteine + Ammonium + Pyruvate  (cytosol)
   Genes: WP_055736543.1

20. Cystathionine b synthase (CYSTS_2)
   L-Homocysteine + L-Serine => H2O + L Cystathionine  (cytosol)
   Genes: WP_038479437.1